Organism: Eucalyptus grandis
Source: MapMan bin assignment (PLAZA 5.0)

Genes assigned to this bin (1):
- LOC104419742 (nucleolar protein 6)

MapMan bin: Protein biosynthesis > ribosome biogenesis > small ribosomal subunit (SSU) > SSU processome > pre-40S ribosomal subunit nuclear assembly > UtpC module > assembly factor (UTP22)
Identifier: 17.1.3.2.1.4.1
Parent bin: Protein biosynthesis > ribosome biogenesis > small ribosomal subunit (SSU) > SSU processome > pre-40S ribosomal subunit nuclear assembly > UtpC module
